One subsystem of EMBL GEMs Desulfovibrio alaskensis G20, a genome-scale metabolic model of Desulfovibrio alaskensis G20: 48 reactions and 59 genes.
The model file names no subsystems; reactions are grouped by the subsystem or pathway that their identifiers have in BiGG, VMH, KEGG or MetaCyc, so a group may be only a fragment of its pathway.

1. 2 Phosphoglycolate transport inout via proton symport
   H+ [extracellular space] + 2-Phosphoglycolate [extracellular space] <-> 2-Phosphoglycolate [cytosol] + H+ [cytosol]

2. 5 Methylthio D ribose transport inout via proton symport
   5-Methylthio-D-ribose [extracellular space] + H+ [extracellular space] <-> 5-Methylthio-D-ribose [cytosol] + H+ [cytosol]

3. L-alanine transport via ABC system
   ATP [cytosol] + H2O [cytosol] + L-Alanine [extracellular space] -> ADP [cytosol] + L-Alanine [cytosol] + H+ [cytosol] + Phosphate [cytosol]
   Genes: WP_011366409.1 and WP_011366716.1 and WP_011366717.1 and WP_011366719.1 and WP_011366720.1

4. L-arabinose transport via proton symport
   L-Arabinose [extracellular space] + H+ [extracellular space] <-> L-Arabinose [cytosol] + H+ [cytosol]
   Genes: WP_011368550.1

5. Calcium efflux  via ABC system, EC 3.6.3, 3.6.3.8
   ATP [cytosol] + Calcium [cytosol] + H2O [cytosol] -> ADP [cytosol] + H+ [cytosol] + Phosphate [cytosol] + Calcium [extracellular space]
   Genes: WP_011367813.1

6. Cadmium transport out via ABC system, EC 3.6.3.46
   ATP [cytosol] + Cadmium [cytosol] + H2O [cytosol] -> ADP [cytosol] + H+ [cytosol] + Phosphate [cytosol] + Cadmium [extracellular space]
   Genes: WP_011366617.1

7. Citrate transport in via Ni complex
   Citrate [extracellular space] + H+ [extracellular space] + Nickel [extracellular space] -> Citrate [cytosol] + H+ [cytosol] + Nickel [cytosol]

8. Cobalt (Co+2) transport via diffusion (extracellular to cytoplasm)
   Co2+ [cytosol] <-> Co2+ [extracellular space]
   Genes: WP_011366568.1

9. Copper export via ATPase, EC 3.6.3.4
   ATP [cytosol] + Cu2+ [cytosol] + H2O [cytosol] -> ADP [cytosol] + H+ [cytosol] + Phosphate [cytosol] + Cu2+ [extracellular space]
   Genes: WP_011367296.1

10. L cystine transport via ABC system
   ATP [cytosol] + H2O [cytosol] + L-Cystathionine [extracellular space] -> ADP [cytosol] + L-Cystathionine [cytosol] + H+ [cytosol] + Phosphate [cytosol]

11. D-alanine transport via proton symport
   D-Alanine [extracellular space] + H+ [extracellular space] <-> D-Alanine [cytosol] + H+ [cytosol]
   Genes: WP_011367769.1

12. Dodecanoate transport via proton symport
   Dodecanoate (n-C12:0) [periplasm] + H+ [periplasm] -> Dodecanoate (n-C12:0) [cytosol] + H+ [cytosol]

13. D-serine transport via proton symport
   H+ [extracellular space] + D-Serine [extracellular space] <-> H+ [cytosol] + D-Serine [cytosol]
   Genes: WP_011367769.1

14. Iron (II) transport via ABC system
   ATP [cytosol] + H2O [cytosol] + Fe2+ [extracellular space] -> ADP [cytosol] + Fe2+ [cytosol] + H+ [cytosol] + Phosphate [cytosol]
   Genes: WP_011368498.1 or (WP_011368498.1 and WP_011368499.1)

15. Iron  III  dicitrate transport via ABC system
   ATP [cytosol] + H2O [cytosol] + 2 Citrate [extracellular space] + Fe3+ [extracellular space] -> ADP [cytosol] + 2 Citrate [cytosol] + Fe3+ [cytosol] + H+ [cytosol] + Phosphate [cytosol]
   Genes: WP_011367574.1 and WP_011367575.1 and WP_011367576.1

16. D-fructose transport via PEP:Pyr PTS
   Phosphoenolpyruvate [cytosol] + D-Fructose [extracellular space] -> D-Fructose 1-phosphate [cytosol] + Pyruvate [cytosol]
   Genes: WP_011367700.1 or (WP_011367120.1 and WP_011367121.1 and WP_011367700.1)

17. D galactose transport in via proton symport
   D-Galactose [extracellular space] + H+ [extracellular space] -> D-Galactose [cytosol] + H+ [cytosol]
   Genes: WP_011368550.1

18. D-glucuronate transport via proton symport, reversible
   D-Glucuronate [extracellular space] + H+ [extracellular space] <-> D-Glucuronate [cytosol] + H+ [cytosol]
   Genes: WP_011366302.1

19. L-glutamine transport via ABC system, EC 3.6.3.21
   ATP [cytosol] + H2O [cytosol] + L-Glutamine [extracellular space] -> ADP [cytosol] + L-Glutamine [cytosol] + H+ [cytosol] + Phosphate [cytosol]
   Genes: (WP_011366328.1 and WP_011366329.1 and WP_011366330.1) or (WP_011366345.1 and WP_011368186.1 and WP_041276998.1) or (WP_011367360.1 and WP_011367397.1 and WP_011367398.1 and WP_011368580.1)

20. L-glutamate transport via ABC system, EC 3.6.3.21
   ATP [cytosol] + H2O [cytosol] + L-Glutamate [extracellular space] -> ADP [cytosol] + L-Glutamate [cytosol] + H+ [cytosol] + Phosphate [cytosol]
   Genes: WP_011367360.1 and WP_011367361.1

21. Glycine betaine transport via ABC system
   ATP [cytosol] + H2O [cytosol] + Glycine betaine [extracellular space] -> ADP [cytosol] + Glycine betaine [cytosol] + H+ [cytosol] + Phosphate [cytosol]
   Genes: WP_011366762.1 and WP_011366763.1 and WP_011366764.1

22. Glycine betaine transport via proton symport, reversible
   Glycine betaine [extracellular space] + H+ [extracellular space] <-> Glycine betaine [cytosol] + H+ [cytosol]
   Genes: WP_011369034.1

23. Glycerol transport via uniport (facilitated diffusion)
   Glycerol [extracellular space] -> Glycerol [cytosol]
   Genes: WP_011366543.1

24. L-isoleucine transport via ABC system
   ATP [cytosol] + H2O [cytosol] + L-Isoleucine [extracellular space] -> ADP [cytosol] + H+ [cytosol] + L-Isoleucine [cytosol] + Phosphate [cytosol]
   Genes: WP_011366409.1 and WP_011366716.1 and WP_011366717.1 and WP_011366719.1 and WP_011366720.1

25. Inositol transport in via proton symport
   H+ [extracellular space] + Myo-Inositol [extracellular space] <-> H+ [cytosol] + Myo-Inositol [cytosol]

26. Potassium transport via uniport (facilitated diffusion)
   Potassium [extracellular space] -> Potassium [cytosol]
   Genes: WP_011368772.1

27. L-leucine transport via ABC system
   ATP [cytosol] + H2O [cytosol] + L-Leucine [extracellular space] -> ADP [cytosol] + H+ [cytosol] + L-Leucine [cytosol] + Phosphate [cytosol]
   Genes: WP_011366409.1 and WP_011366716.1 and WP_011366717.1 and WP_011366719.1 and WP_011366720.1

28. Malate HNa lactate antiporter
   L-Lactate [cytosol] + Sodium [cytosol] + 2 H+ [extracellular space] + L-Malate [extracellular space] -> 2 H+ [cytosol] + L-Malate [cytosol] + L-Lactate [extracellular space] + Sodium [extracellular space]
   Genes: WP_011366363.1

29. MALTHPabc
   ATP [cytosol] + H2O [cytosol] + Maltoheptaose [extracellular space] -> ADP [cytosol] + H+ [cytosol] + Maltoheptaose [cytosol] + Phosphate [cytosol]

30. MAN6P transport inout via proton symport
   H+ [extracellular space] + D-Mannose 6-phosphate [extracellular space] <-> H+ [cytosol] + D-Mannose 6-phosphate [cytosol]

31. Magnesium transport in/out via permease (no H+)
   Magnesium [extracellular space] -> Magnesium [cytosol]
   Genes: WP_011366568.1 or WP_011367756.1

32. O-antigen unit (O5) translocase
   H+ [periplasm] + Undecaprenyl diphosphate galactose-rhamnose-mannose-abequose-acetyl [cytosol] -> H+ [cytosol] + Undecaprenyl diphosphate galactose-rhamnose-mannose-abequose-acetyl [periplasm]

33. O-antigen unit (O5) translocase
   Undecaprenyl diphosphate galactose-rhamnose-mannose-abequose-acetyl [periplasm] -> Undecaprenyl diphosphate galactose-rhamnose-mannose-abequose-acetyl [extracellular space]

34. Octadecanoate transport via proton symport
   H+ [periplasm] + Octadecanoate (n-C18:0) [periplasm] -> H+ [cytosol] + Octadecanoate (n-C18:0) [cytosol]

35. PACt2r
   H+ [extracellular space] + Phenylacetic acid [extracellular space] <-> H+ [cytosol] + Phenylacetic acid [cytosol]

36. Phosphate transport via ABC system, EC 3.6.3.27
   ATP [cytosol] + H2O [cytosol] + Phosphate [extracellular space] -> ADP [cytosol] + H+ [cytosol] + 2 Phosphate [cytosol]
   Genes: WP_081428122.1 or (WP_011367095.1 and WP_011367097.1 and WP_027181496.1 and WP_081428122.1)

37. L-proline transport via ABC system
   ATP [cytosol] + H2O [cytosol] + L-Proline [extracellular space] -> ADP [cytosol] + H+ [cytosol] + Phosphate [cytosol] + L-Proline [cytosol]
   Genes: WP_011366762.1 and WP_011366763.1 and WP_011366764.1

38. Putrescine transport via ABC system, EC 3.6.3.31
   ATP [cytosol] + H2O [cytosol] + Putrescine [extracellular space] -> ADP [cytosol] + H+ [cytosol] + Phosphate [cytosol] + Putrescine [cytosol]
   Genes: WP_011369334.1 and WP_011369335.1 and WP_011369336.1 and WP_011369337.1

39. Agmatine/putrescine antiporter (periplasm)
   Putrescine [cytosol] + Agmatine [periplasm] <-> Agmatine [cytosol] + Putrescine [periplasm]
   Genes: WP_011366929.1

40. Ferredoxin:NAD oxidoreductase ( 2 protons traslocation)
   3 H+ [cytosol] + NAD+ [cytosol] + Ferredoxin (reduced form 4:2) [cytosol] -> NADH [cytosol] + 2 H+ [extracellular space] + Ferredoxin (oxidized form 4:2) [cytosol]
   Genes: WP_011366695.1 and WP_011366696.1 and WP_011366697.1 and WP_011366698.1 and WP_011366699.1 and WP_011369005.1

41. Sulfate transport in via proton symport
   H+ [extracellular space] + Sulfate [extracellular space] -> H+ [cytosol] + Sulfate [cytosol]
   Genes: WP_011368362.1 or WP_011369313.1

42. Spermidine transport via ABC system, EC 3.6.3.31
   ATP [cytosol] + H2O [cytosol] + Spermidine [extracellular space] -> ADP [cytosol] + H+ [cytosol] + Phosphate [cytosol] + Spermidine [cytosol]
   Genes: WP_011369334.1 and WP_011369335.1 and WP_011369336.1 and WP_011369337.1

43. Sulfur diffusion
   Sulfur [extracellular space] <-> Sulfur [cytosol]
   Genes: none (spontaneous)

44. L tyrosine reversible transport via proton symport
   H+ [extracellular space] + L-Tyrosine [extracellular space] <-> H+ [cytosol] + L-Tyrosine [cytosol]
   Genes: WP_011369030.1

45. Uracil transport in via proton symport
   H+ [extracellular space] + Uracil [extracellular space] -> H+ [cytosol] + Uracil [cytosol]
   Genes: WP_011367417.1

46. Urate permease
   H+ [extracellular space] + Urate [extracellular space] <-> H+ [cytosol] + Urate [cytosol]
   Genes: WP_011366785.1

47. L-valine transport via ABC system
   ATP [cytosol] + H2O [cytosol] + L-Valine [extracellular space] -> ADP [cytosol] + H+ [cytosol] + Phosphate [cytosol] + L-Valine [cytosol]
   Genes: WP_011366409.1 and WP_011366716.1 and WP_011366717.1 and WP_011366719.1 and WP_011366720.1

48. Xanthine transport in via proton symport
   H+ [extracellular space] + Xanthine [extracellular space] -> H+ [cytosol] + Xanthine [cytosol]
   Genes: WP_011366785.1

Genes: WP_011366929.1, WP_011366409.1, WP_011366716.1, WP_011366717.1, WP_011366719.1, WP_011366720.1, WP_011368550.1, WP_011367813.1, WP_011366617.1, WP_011366568.1, WP_011367296.1, WP_011367769.1, WP_011368498.1, WP_011368499.1, WP_011367574.1, WP_011367575.1, WP_011367576.1, WP_011367700.1, WP_011367120.1, WP_011367121.1, WP_011366302.1, WP_011366328.1, WP_011366329.1, WP_011366330.1, WP_011366345.1, WP_011368186.1, WP_041276998.1, WP_011367360.1, WP_011367397.1, WP_011367398.1, WP_011368580.1, WP_011367361.1, WP_011366762.1, WP_011366763.1, WP_011366764.1, WP_011369034.1, WP_011366543.1, WP_011368772.1, WP_011366363.1, WP_011367756.1, WP_081428122.1, WP_011367095.1, WP_011367097.1, WP_027181496.1, WP_011369334.1, WP_011369335.1, WP_011369336.1, WP_011369337.1, WP_011366695.1, WP_011366696.1, WP_011366697.1, WP_011366698.1, WP_011366699.1, WP_011369005.1, WP_011368362.1, WP_011369313.1, WP_011369030.1, WP_011367417.1, WP_011366785.1

Subsystem: Transport